Pathway: Glutathione metabolism - Streptomyces luteireticuli
KEGG pathway slua00480
Organism: Streptomyces luteireticuli (Prokaryotes > Bacteria > Actinomycetota > Streptomyces)
Genes are placed on KEGG's reference pathway by orthology. The organism may not use every step.
Class: Metabolism > Metabolism of other amino acids

Reactions:
  L-Glutamate => gamma-L-Glutamyl-L-cysteine. ATP + L-Glutamate + L-Cysteine <=> ADP + Orthophosphate + gamma-L-Glutamyl-L-cysteine (R00894, EC 6.3.2.2). Catalysed by glutamate---cysteine ligase: egtA (AB8735_31640); glutamate---cysteine ligase / carboxylate-amine ligase: AB8735_22135.
  5-Oxoproline => L-Glutamate. ATP + 5-Oxoproline + 2 H2O <=> ADP + Orthophosphate + L-Glutamate (R00251, EC 3.5.2.9). Catalysed by 5-oxoprolinase (ATP-hydrolysing): AB8735_01255; 5-oxoprolinase (ATP-hydrolysing) subunit A: AB8735_07555.
  Glutathione => Glutathione disulfide. Hydrogen peroxide + 2 Glutathione <=> Glutathione disulfide + 2 H2O (R00274, EC 1.11.1.9). Catalysed by glutathione peroxidase: AB8735_05880.
  Glutathione => Cys-Gly + L-Glutamate. Glutathione + H2O <=> Cys-Gly + L-Glutamate (R00494, EC 3.4.19.13). Catalysed by gamma-glutamyltranspeptidase / glutathione hydrolase: AB8735_03825, ggt (AB8735_29600), AB8735_29640.
  Cys-Gly => Glycine + L-Cysteine. Cys-Gly + H2O <=> L-Cysteine + Glycine (R00899, EC 3.4.11.1, 3.4.11.2). Catalysed by leucyl aminopeptidase: AB8735_11430; aminopeptidase N: pepN (AB8735_10650), pepN (AB8735_14445), pepN (AB8735_14485).
  Glutathione + L-Amino acid => (5-L-Glutamyl)-L-amino acid + Cys-Gly. Glutathione + L-Amino acid <=> Cys-Gly + (5-L-Glutamyl)-L-amino acid (R01262, EC 2.3.2.2). Catalysed by gamma-glutamyltranspeptidase / glutathione hydrolase: AB8735_03825, ggt, AB8735_29640.
  R-S-Glutathione => R-S-Cysteinylglycine + L-Glutamate. R-S-Glutathione + H2O <=> R-S-Cysteinylglycine + L-Glutamate (R03916, EC 2.3.2.2). Catalysed by gamma-glutamyltranspeptidase / glutathione hydrolase: AB8735_03825, ggt, AB8735_29640.
  R-S-Cysteinylglycine => S-Substituted L-cysteine + Glycine. R-S-Cysteinylglycine + H2O <=> S-Substituted L-cysteine + Glycine (R04951, EC 3.4.11.1, 3.4.11.2). Catalysed by leucyl aminopeptidase: AB8735_11430; aminopeptidase N: pepN.
  NADP+ => NADPH. Isocitrate + NADP+ <=> 2-Oxoglutarate + CO2 + NADPH + H+ (R00267, EC 1.1.1.42). Catalysed by isocitrate dehydrogenase: AB8735_30720.
  NADP+ => NADPH. 6-Phospho-D-gluconate + NADP+ <=> D-Ribulose 5-phosphate + CO2 + NADPH + H+ (R01528, EC 1.1.1.44). Catalysed by 6-phosphogluconate dehydrogenase: gndA (AB8735_05830), gnd (AB8735_19450).
  NADP+ => NADPH. beta-D-Glucose 6-phosphate + NADP+ <=> D-Glucono-1,5-lactone 6-phosphate + NADPH + H+ (R02736, EC 1.1.1.363, 1.1.1.49). Catalysed by glucose-6-phosphate 1-dehydrogenase: zwf (AB8735_10395), zwf (AB8735_30645).
  Putrescine => Spermidine. S-Adenosylmethioninamine + Putrescine <=> 5'-Methylthioadenosine + Spermidine (R01920, EC 2.5.1.16). Catalysed by spermidine synthase: AB8735_18835.
  Cadaverine => Aminopropylcadaverine. S-Adenosylmethioninamine + Cadaverine <=> 5'-Methylthioadenosine + Aminopropylcadaverine (R08359, EC 2.5.1.16). Catalysed by spermidine synthase: AB8735_18835.
